# Cellular respiration > glycolysis > cytosolic glycolysis > pyruvate kinase

Organism: Panicum hallii
Source: MapMan bin assignment (PLAZA 5.0)

Genes assigned to this bin (3):
- Pahal.5G411500
- Pahal.7G338100
- Pahal.9G481800

Identifier: 2.1.1.8
Parent bin: Cellular respiration > glycolysis > cytosolic glycolysis
